Brassinosteroid biosynthesis in Prunus avium

Class: Plant hormone biosynthesis. Proteins placed by automatic annotation (unreviewed entries).

Member: 3-oxo-5alpha-steroid 4-dehydrogenase (NADP(+)) (EC 1.3.1.22). Genes: LOC110757320 (A0A6P5SLY7)
  a 3-oxo-5alpha-steroid + NADP(+) = a 3-oxo-Delta(4)-steroid + NADPH + H(+) [RHEA:54384]
